Threonine and Lysine Metabolism in Conchiformibius kuhniae DSM 17694
Subsystem of EMBL GEMs Conchiformibius kuhniae DSM 17694, a genome-scale metabolic model of Conchiformibius kuhniae DSM 17694. It holds 12 reactions and 13 genes.
The model file names no subsystems; reactions are grouped by the subsystem or pathway that their identifiers have in BiGG, VMH, KEGG or MetaCyc, so a group may be only a fragment of its pathway.

reaction | equation | compartment | EC | gene rule | PMID
ASAD: Aspartate-semialdehyde dehydrogenase | L-Aspartate 4-semialdehyde + NADP+ + Phosphate ⇌ 4-Phospho-L-aspartate + H+ + NADPH | cytosol | 1.2.1.11 | WP_027009476.1 | -
ASPK: Aspartate kinase | L-Aspartate + ATP ⇌ 4-Phospho-L-aspartate + ADP | cytosol | 2.7.2.4 | WP_027008849.1 | -
ATHRDHr: L-allo-threonine dehydrogenase | L-Allo-threonine + NADP+ ⇌ L-2-Amino-3-oxobutanoate + H+ + NADPH | cytosol | 1.1.1.381 | WP_027009917.1 | -
DHDPS: Dihydrodipicolinate synthase | L-Aspartate 4-semialdehyde + Pyruvate → 2,3-Dihydrodipicolinate + H+ + 2 H2O | cytosol | - | WP_027008883.1 | -
DHDPRy: Dihydrodipicolinate reductase (NADPH) | 2,3-Dihydrodipicolinate + H+ + NADPH → NADP+ + 2,3,4,5-Tetrahydrodipicolinate | cytosol | 1.3.1.26 | WP_027009535.1 | -
THDPS: Tetrahydrodipicolinate succinylase | H2O + Succinyl-CoA + 2,3,4,5-Tetrahydrodipicolinate → CoA + N-Succinyl-2-L-amino-6-oxoheptanedioate | cytosol | 2.3.1.117 | WP_027009957.1 | -
SDPTA: Succinyldiaminopimelate transaminase | 2-Oxoglutarate + N-Succinyl-LL-2,6-diaminoheptanedioate ⇌ L-Glutamate + N-Succinyl-2-L-amino-6-oxoheptanedioate | cytosol | 2.6.1.17 | WP_027008838.1 or WP_027010005.1 | -
HSK: Homoserine kinase | ATP + L-Homoserine → ADP + H+ + O-Phospho-L-homoserine | cytosol | 2.7.1.39 | WP_027008861.1 | -
THRS: Threonine synthase | H2O + O-Phospho-L-homoserine → Phosphate + L-Threonine | cytosol | 4.2.3.1 | WP_027009010.1 | -
SDPDS: Succinyl-diaminopimelate desuccinylase | H2O + N-Succinyl-LL-2,6-diaminoheptanedioate → LL-2,6-Diaminoheptanedioate + Succinate | cytosol | 3.5.1.18 | WP_027009123.1 | -
DAPE: Diaminopimelate epimerase | LL-2,6-Diaminoheptanedioate ⇌ Meso-2,6-Diaminoheptanedioate | cytosol | 5.1.1.7 | WP_027009380.1 | -
DAPDC: Diaminopimelate decarboxylase | Meso-2,6-Diaminoheptanedioate + H+ → CO2 + L-Lysine | cytosol | 4.1.1.20 | WP_027008607.1 | -

Genes: WP_027009476.1, WP_027008849.1, WP_027009917.1, WP_027008607.1, WP_027009380.1, WP_027009535.1, WP_027008883.1, WP_027008861.1, WP_027009123.1, WP_027008838.1, WP_027010005.1, WP_027009957.1, WP_027009010.1